AMP biosynthesis via de novo pathway in Sinomicrobium pectinilyticum

Class: Purine metabolism. Proteins placed by automatic annotation (unreviewed entries).

Sub-pathway: AMP from IMP
Step 1 of 2: adenylosuccinate synthase (EC 6.3.4.4). Genes: purA (ED312_11405, A0A3N0EEN5), purA (ED312_07725, A0A3N0EL95)
  IMP + L-aspartate + GTP = N(6)-(1,2-dicarboxyethyl)-AMP + GDP + phosphate + 2 H(+) [RHEA:15753]
Step 2 of 2: adenylosuccinate lyase (EC 4.3.2.2). Genes: ED312_05900 (A0A3N0ERZ5)
  N(6)-(1,2-dicarboxyethyl)-AMP = fumarate + AMP [RHEA:16853]
  (2S)-2-[5-amino-1-(5-phospho-beta-D-ribosyl)imidazole-4-carboxamido]succinate = 5-amino-1-(5-phospho-beta-D-ribosyl)imidazole-4-carboxamide + fumarate [RHEA:23920]
